Pathway: Lysine degradation - Natrinema halophilum
KEGG pathway haly00310
Organism: Natrinema halophilum (Prokaryotes > Archaea > Methanobacteriota > Natrinema)
The steps and any description are KEGG's general ones. This genome's genes are matched to them by orthology.
Class: Metabolism > Amino acid metabolism

Reactions
  5-Aminopentanoate <=> 5-Oxopentanoate. 5-Aminopentanoate + 2-Oxoglutarate <=> 5-Oxopentanoate + L-Glutamate (R02274, EC 2.6.1.48). Catalysed by 4-aminobutyrate aminotransferase / (S)-3-amino-2-methylpropionate transaminase / 5-aminovalerate transaminase: HYG82_06645.
  5-Oxopentanoate <=> Glutarate. 5-Oxopentanoate + NAD+ + H2O <=> Glutarate + NADH + H+ (R02401, EC 1.2.1.20). Catalysed by succinate-semialdehyde dehydrogenase / glutarate-semialdehyde dehydrogenase: HYG82_03210, HYG82_12785.
  Glutaryl-CoA => Crotonoyl-CoA. Glutaryl-CoA + Electron-transferring flavoprotein <=> Crotonoyl-CoA + Reduced electron-transferring flavoprotein + CO2 (R02488, EC 1.3.8.6). Catalysed by glutaryl-CoA dehydrogenase: HYG82_15655.
  Acetoacetyl-CoA => Acetyl-CoA. 2 Acetyl-CoA <=> CoA + Acetoacetyl-CoA (R00238, EC 2.3.1.9). Catalysed by acetyl-CoA C-acetyltransferase: HYG82_01385, HYG82_02560, HYG82_14650, HYG82_19120, HYG82_20210, HYG82_21830.
  Enzyme N6-(dihydrolipoyl)lysine => Enzyme N6-(lipoyl)lysine. Enzyme N6-(dihydrolipoyl)lysine + NAD+ <=> Enzyme N6-(lipoyl)lysine + NADH + H+ (R07618, EC 1.8.1.4). Catalysed by dihydrolipoyl dehydrogenase: HYG82_12285.
  4-Trimethylammoniobutanal => 4-Trimethylammoniobutanoate. 4-Trimethylammoniobutanal + NAD+ + H2O <=> 4-Trimethylammoniobutanoate + NADH + H+ (R03283, EC 1.2.1.3). Catalysed by aldehyde dehydrogenase (NAD+): HYG82_00685, HYG82_03270, HYG82_06650, HYG82_15425, HYG82_21540.
